UDP-alpha-D-glucuronate biosynthesis in Roseovarius bejariae

Class: Nucleotide-sugar biosynthesis. Proteins placed by automatic annotation (unreviewed entries).

Sub-pathway: UDP-alpha-D-glucuronate from UDP-alpha-D-glucose
Step 1 of 1: UDP-glucose 6-dehydrogenase (EC 1.1.1.22). Genes: FDP25_08750 (A0A844CPW6)
  UDP-alpha-D-glucose + 2 NAD(+) + H2O = UDP-alpha-D-glucuronate + 2 NADH + 3 H(+) [RHEA:23596]
